Transport reactions in Seriola lalandi dorsalis (part 14 of 19)
Subsystem of 1841481 (GEMsforTrophicLevels), a genome-scale metabolic model of Seriola lalandi dorsalis. It holds 3915 reactions and 743 genes.

reaction | equation | compartment | EC | gene rule | PMID
Transport of ArgArg, Extracellular | H+ [extracellular] + Arginyl-Arginine [extracellular] <=> H+ [cytosol] + Arginyl-Arginine [cytosol] | several | - | slc15a1a or slc15a2 or slc15a1b | -
Transport of ArgArgLys, Extracellular | H+ [extracellular] + Arginyl-Arginyl-Lysine [extracellular] <=> H+ [cytosol] + Arginyl-Arginyl-Lysine [cytosol] | several | - | slc15a1a or slc15a2 or slc15a1b | -
Transport of ArgArgMet, Extracellular | H+ [extracellular] + Arginyl-Arginyl-Metheonine [extracellular] <=> H+ [cytosol] + Arginyl-Arginyl-Metheonine [cytosol] | several | - | slc15a1a or slc15a2 or slc15a1b | -
Transport of ArgCysGly, Extracellular | H+ [extracellular] + Arginyl-Cystinyl-Glycine [extracellular] <=> H+ [cytosol] + Arginyl-Cystinyl-Glycine [cytosol] | several | - | slc15a1a or slc15a2 or slc15a1b | -
Transport of ArgCysSer, Extracellular | H+ [extracellular] + Arginyl-Cystinyl-Serine [extracellular] <=> H+ [cytosol] + Arginyl-Cystinyl-Serine [cytosol] | several | - | slc15a1a or slc15a2 or slc15a1b | -
Transport of ArgGluGlu, Extracellular | H+ [extracellular] + Arginyl-Glutamyl-Glutamate [extracellular] <=> H+ [cytosol] + Arginyl-Glutamyl-Glutamate [cytosol] | several | - | slc15a1a or slc15a2 or slc15a1b | -
Transport of ArgGluPro, Extracellular | H+ [extracellular] + Arginyl-Glutamyl-Proline [extracellular] <=> H+ [cytosol] + Arginyl-Glutamyl-Proline [cytosol] | several | - | slc15a1a or slc15a2 or slc15a1b | -
Transport of ArgGlyGly, Extracellular | H+ [extracellular] + Arginyl-Glycyl-Glycine [extracellular] <=> H+ [cytosol] + Arginyl-Glycyl-Glycine [cytosol] | several | - | slc15a1a or slc15a2 or slc15a1b | -
Transport of ArgHisThr, Extracellular | H+ [extracellular] + Arginyl-Histidyl-Threonine [extracellular] <=> H+ [cytosol] + Arginyl-Histidyl-Threonine [cytosol] | several | - | slc15a1a or slc15a2 or slc15a1b | -
Transport of ArgLeuPhe, Extracellular | H+ [extracellular] + Arginyl-Leucyl-Phenylalanine [extracellular] <=> H+ [cytosol] + Arginyl-Leucyl-Phenylalanine [cytosol] | several | - | slc15a1a or slc15a2 or slc15a1b | -
Transport of ArgLysAsp, Extracellular | H+ [extracellular] + Arginyl-Lysyl-Aspartate [extracellular] <=> H+ [cytosol] + Arginyl-Lysyl-Aspartate [cytosol] | several | - | slc15a1a or slc15a2 or slc15a1b | -
Transport of ArgPheArg, Extracellular | H+ [extracellular] + Arginyl-Phenylalanine-Arginine [extracellular] <=> H+ [cytosol] + Arginyl-Phenylalanine-Arginine [cytosol] | several | - | slc15a1a or slc15a2 or slc15a1b | -
Transport of ArgProMet, Extracellular | H+ [extracellular] + Arginyl-Prolyl-Methionine [extracellular] <=> H+ [cytosol] + Arginyl-Prolyl-Methionine [cytosol] | several | - | slc15a1a or slc15a2 or slc15a1b | -
Transport of ArgProThr, Extracellular | H+ [extracellular] + Arginyl-Prolyl-Threonine [extracellular] <=> H+ [cytosol] + Arginyl-Prolyl-Threonine [cytosol] | several | - | slc15a1a or slc15a2 or slc15a1b | -
Transport of ArgSerSer, Extracellular | H+ [extracellular] + Arginyl-Seryl-Serine [extracellular] <=> H+ [cytosol] + Arginyl-Seryl-Serine [cytosol] | several | - | slc15a1a or slc15a2 or slc15a1b | -
Transport of ArgtyrVal, Extracellular | H+ [extracellular] + Argtyrval [extracellular] <=> H+ [cytosol] + Argtyrval [cytosol] | several | - | slc15a1a or slc15a2 or slc15a1b | -
Transport of ArgValCys, Extracellular | H+ [extracellular] + Arginyl-Valyl-Cysteine [extracellular] <=> H+ [cytosol] + Arginyl-Valyl-Cysteine [cytosol] | several | - | slc15a1a or slc15a2 or slc15a1b | -
Transport of ArgValTrp, Extracellular | H+ [extracellular] + Arginyl-Valyl-Tryptophan [extracellular] <=> H+ [cytosol] + Arginyl-Valyl-Tryptophan [cytosol] | several | - | slc15a1a or slc15a2 or slc15a1b | -
Transport of AsnAsnArg, Extracellular | H+ [extracellular] + Asparaginyl-Asparaginyl-Arginine [extracellular] <=> H+ [cytosol] + Asparaginyl-Asparaginyl-Arginine [cytosol] | several | - | slc15a1a or slc15a2 or slc15a1b | -
Transport of AsnCysCys, Extracellular | H+ [extracellular] + Asparaginyl-Cysteinyl-Cysteine [extracellular] <=> H+ [cytosol] + Asparaginyl-Cysteinyl-Cysteine [cytosol] | several | - | slc15a1a or slc15a2 or slc15a1b | -
Transport of AsnMetPro, Extracellular | H+ [extracellular] + Asparaginyl-Methionyl-Proline [extracellular] <=> H+ [cytosol] + Asparaginyl-Methionyl-Proline [cytosol] | several | - | slc15a1a or slc15a2 or slc15a1b | -
Transport of AsnPheAsp, Extracellular | H+ [extracellular] + Asparaginyl-Phenylalanyl-Aspartate [extracellular] <=> H+ [cytosol] + Asparaginyl-Phenylalanyl-Aspartate [cytosol] | several | - | slc15a1a or slc15a2 or slc15a1b | -
Transport of AsnPheCys, Extracellular | H+ [extracellular] + Asparaginyl-Phenylalanyl-Cysteine [extracellular] <=> H+ [cytosol] + Asparaginyl-Phenylalanyl-Cysteine [cytosol] | several | - | slc15a1a or slc15a2 or slc15a1b | -
Transport of AsntyrGly, Extracellular | H+ [extracellular] + Asparaginyl-Tyrosyl-Glycine [extracellular] <=> H+ [cytosol] + Asparaginyl-Tyrosyl-Glycine [cytosol] | several | - | slc15a1a or slc15a2 or slc15a1b | -
Transport of AsntyrPhe, Extracellular | H+ [extracellular] + Asparaginyl-Tyrosyl-Phenylalanine [extracellular] <=> H+ [cytosol] + Asparaginyl-Tyrosyl-Phenylalanine [cytosol] | several | - | slc15a1a or slc15a2 or slc15a1b | -
Transport of AsntyrThr, Extracellular | H+ [extracellular] + Asparaginyl-Tyrosyl-Threonine [extracellular] <=> H+ [cytosol] + Asparaginyl-Tyrosyl-Threonine [cytosol] | several | - | slc15a1a or slc15a2 or slc15a1b | -
Transport of AspAlaArg, Extracellular | H+ [extracellular] + Asparaginyl-Alanyl-Arginine [extracellular] <=> H+ [cytosol] + Asparaginyl-Alanyl-Arginine [cytosol] | several | - | slc15a1a or slc15a2 or slc15a1b | -
Transport of AspAsnGlu, Extracellular | H+ [extracellular] + Aspartyl-Asparaginyl-Glutamate [extracellular] <=> H+ [cytosol] + Aspartyl-Asparaginyl-Glutamate [cytosol] | several | - | slc15a1a or slc15a2 or slc15a1b | -
Transport of AspGlu, Extracellular | H+ [extracellular] + Aspartyl-Glutamate [extracellular] <=> H+ [cytosol] + Aspartyl-Glutamate [cytosol] | several | - | slc15a1a or slc15a2 or slc15a1b | -
Transport of AspGluPro, Extracellular | H+ [extracellular] + Aspartyl-Glutamyl-Proline [extracellular] <=> H+ [cytosol] + Aspartyl-Glutamyl-Proline [cytosol] | several | - | slc15a1a or slc15a2 or slc15a1b | -
Transport of AspGluTrp, Extracellular | H+ [extracellular] + Aspartyl-Glutamyl-Tryptophan [extracellular] <=> H+ [cytosol] + Aspartyl-Glutamyl-Tryptophan [cytosol] | several | - | slc15a1a or slc15a2 or slc15a1b | -
Transport of AspHisCys, Extracellular | H+ [extracellular] + Aspartyl-Histidyl-Cysteine [extracellular] <=> H+ [cytosol] + Aspartyl-Histidyl-Cysteine [cytosol] | several | - | slc15a1a or slc15a2 or slc15a1b | -
Transport of AspHisPro, Extracellular | H+ [extracellular] + Aspartyl-Histidyl-Proline [extracellular] <=> H+ [cytosol] + Aspartyl-Histidyl-Proline [cytosol] | several | - | slc15a1a or slc15a2 or slc15a1b | -
Transport of AspLysGlu, Extracellular | H+ [extracellular] + Aspartyl-Lysyl-Glutamate [extracellular] <=> H+ [cytosol] + Aspartyl-Lysyl-Glutamate [cytosol] | several | - | slc15a1a or slc15a2 or slc15a1b | -
Transport of AspLysHis, Extracellular | H+ [extracellular] + Aspartyl-Lysyl-Histidine [extracellular] <=> H+ [cytosol] + Aspartyl-Lysyl-Histidine [cytosol] | several | - | slc15a1a or slc15a2 or slc15a1b | -
Transport of AspMetAsp, Extracellular | H+ [extracellular] + Aspartyl-Methionyl-Aspartate [extracellular] <=> H+ [cytosol] + Aspartyl-Methionyl-Aspartate [cytosol] | several | - | slc15a1a or slc15a2 or slc15a1b | -
Transport of AspProLys, Extracellular | H+ [extracellular] + Aspartyl-Prolyl-Lysine [extracellular] <=> H+ [cytosol] + Aspartyl-Prolyl-Lysine [cytosol] | several | - | slc15a1a or slc15a2 or slc15a1b | -
Transport of AspValAsn, Extracellular | H+ [extracellular] + Aspartyl-Valyl-Asparagine [extracellular] <=> H+ [cytosol] + Aspartyl-Valyl-Asparagine [cytosol] | several | - | slc15a1a or slc15a2 or slc15a1b | -
Transport of CysAsnMet, Extracellular | H+ [extracellular] + Cystyl-Asparaginyl-Methionine [extracellular] <=> H+ [cytosol] + Cystyl-Asparaginyl-Methionine [cytosol] | several | - | slc15a1a or slc15a2 or slc15a1b | -
Transport of CysAspPhe, Extracellular | H+ [extracellular] + Cystyl-Aspartyl-Phenylalanine [extracellular] <=> H+ [cytosol] + Cystyl-Aspartyl-Phenylalanine [cytosol] | several | - | slc15a1a or slc15a2 or slc15a1b | -
Transport of CysCys, Extracellular | H+ [extracellular] + Cystyl-Cysteine [extracellular] <=> H+ [cytosol] + Cystyl-Cysteine [cytosol] | several | - | slc15a1a or slc15a2 or slc15a1b | -
Transport of CysGlnMet, Extracellular | H+ [extracellular] + Cystyl-Glutaminyl-Methionine [extracellular] <=> H+ [cytosol] + Cystyl-Glutaminyl-Methionine [cytosol] | several | - | slc15a1a or slc15a2 or slc15a1b | -
Transport of CysGluHis, Extracellular | H+ [extracellular] + Cystyl-Glutamyl-Histidine [extracellular] <=> H+ [cytosol] + Cystyl-Glutamyl-Histidine [cytosol] | several | - | slc15a1a or slc15a2 or slc15a1b | -
Transport of CysGluTrp, Extracellular | H+ [extracellular] + Cystyl-Glutamyl-Tryptophan [extracellular] <=> H+ [cytosol] + Cystyl-Glutamyl-Tryptophan [cytosol] | several | - | slc15a1a or slc15a2 or slc15a1b | -
Transport of CysLeuThr, Extracellular | H+ [extracellular] + Cystyl-Leucyl-Threonine [extracellular] <=> H+ [cytosol] + Cystyl-Leucyl-Threonine [cytosol] | several | - | slc15a1a or slc15a2 or slc15a1b | -
Transport of CysSerMet, Extracellular | H+ [extracellular] + Cystyl-Seryl-Methionine [extracellular] <=> H+ [cytosol] + Cystyl-Seryl-Methionine [cytosol] | several | - | slc15a1a or slc15a2 or slc15a1b | -
Transport of CystyrAsn, Extracellular | H+ [extracellular] + Cystyl-Tyrosyl-Asparagine [extracellular] <=> H+ [cytosol] + Cystyl-Tyrosyl-Asparagine [cytosol] | several | - | slc15a1a or slc15a2 or slc15a1b | -
Transport of GlnAsnGln, Extracellular | H+ [extracellular] + Glutaminyl-Asparaginyl-Glutamine [extracellular] <=> H+ [cytosol] + Glutaminyl-Asparaginyl-Glutamine [cytosol] | several | - | slc15a1a or slc15a2 or slc15a1b | -
Transport of GlnHisHis, Extracellular | H+ [extracellular] + Glutaminyl-Histidyl-Histidine [extracellular] <=> H+ [cytosol] + Glutaminyl-Histidyl-Histidine [cytosol] | several | - | slc15a1a or slc15a2 or slc15a1b | -
Transport of GlnHisLys, Extracellular | H+ [extracellular] + Glutaminyl-Histidyl-Lysine [extracellular] <=> H+ [cytosol] + Glutaminyl-Histidyl-Lysine [cytosol] | several | - | slc15a1a or slc15a2 or slc15a1b | -
Transport of GlnLysLys, Extracellular | H+ [extracellular] + Glutaminyl-Lysyl-Lysine [extracellular] <=> H+ [cytosol] + Glutaminyl-Lysyl-Lysine [cytosol] | several | - | slc15a1a or slc15a2 or slc15a1b | -
Transport of GlnLysTrp, Extracellular | H+ [extracellular] + Glutaminyl-Lysyl-Tryptophan [extracellular] <=> H+ [cytosol] + Glutaminyl-Lysyl-Tryptophan [cytosol] | several | - | slc15a1a or slc15a2 or slc15a1b | -
Transport of GlnProGlu, Extracellular | H+ [extracellular] + Glutaminyl-Prolyl-Glutamate [extracellular] <=> H+ [cytosol] + Glutaminyl-Prolyl-Glutamate [cytosol] | several | - | slc15a1a or slc15a2 or slc15a1b | -
Transport of GlnTrpGlu, Extracellular | H+ [extracellular] + Glutaminyl-Tryptophanyl-Glutamate [extracellular] <=> H+ [cytosol] + Glutaminyl-Tryptophanyl-Glutamate [cytosol] | several | - | slc15a1a or slc15a2 or slc15a1b | -
Transport of GlntyrLeu, Extracellular | H+ [extracellular] + Glutaminyl-Tyrosyl-Leucine [extracellular] <=> H+ [cytosol] + Glutaminyl-Tyrosyl-Leucine [cytosol] | several | - | slc15a1a or slc15a2 or slc15a1b | -
Transport of GluArgLeu, Extracellular | H+ [extracellular] + Glutaminyl-Arginyl-Leucine [extracellular] <=> H+ [cytosol] + Glutaminyl-Arginyl-Leucine [cytosol] | several | - | slc15a1a or slc15a2 or slc15a1b | -
Transport of GluAsnLeu, Extracellular | H+ [extracellular] + Glutaminyl-Asparaginyl-Leucine [extracellular] <=> H+ [cytosol] + Glutaminyl-Asparaginyl-Leucine [cytosol] | several | - | slc15a1a or slc15a2 or slc15a1b | -
Transport of GluGlu, Extracellular | H+ [extracellular] + Glutamyl-Glutamate [extracellular] <=> H+ [cytosol] + Glutamyl-Glutamate [cytosol] | several | - | slc15a1a or slc15a2 or slc15a1b | -
Transport of GluIleLys, Extracellular | H+ [extracellular] + Glutamyl-Isoleucyl-Lysine [extracellular] <=> H+ [cytosol] + Glutamyl-Isoleucyl-Lysine [cytosol] | several | - | slc15a1a or slc15a2 or slc15a1b | -
Transport of GluLeu, Extracellular | H+ [extracellular] + Glutamyl-Leucine [extracellular] <=> H+ [cytosol] + Glutamyl-Leucine [cytosol] | several | - | slc15a1a or slc15a2 or slc15a1b | -
Transport of GluMet, Extracellular | H+ [extracellular] + Glutamyl-Methionine [extracellular] <=> H+ [cytosol] + Glutamyl-Methionine [cytosol] | several | - | slc15a1a or slc15a2 or slc15a1b | -
Transport of GluMetHis, Extracellular | H+ [extracellular] + Glutamyl-Methioninyl-Histidine [extracellular] <=> H+ [cytosol] + Glutamyl-Methioninyl-Histidine [cytosol] | several | - | slc15a1a or slc15a2 or slc15a1b | -
Transport of GluThr, Extracellular | H+ [extracellular] + Glutamyl-Threonine [extracellular] <=> H+ [cytosol] + Glutamyl-Threonine [cytosol] | several | - | slc15a1a or slc15a2 or slc15a1b | -
Transport of GluThrLys, Extracellular | H+ [extracellular] + Glutamyl-Threonyl-Lysine [extracellular] <=> H+ [cytosol] + Glutamyl-Threonyl-Lysine [cytosol] | several | - | slc15a1a or slc15a2 or slc15a1b | -
Transport of GluTrpAla, Extracellular | H+ [extracellular] + Glutamyl-Tryptophanyl-Alanine [extracellular] <=> H+ [cytosol] + Glutamyl-Tryptophanyl-Alanine [cytosol] | several | - | slc15a1a or slc15a2 or slc15a1b | -
Transport of GlyHisAsn, Extracellular | H+ [extracellular] + Glycyl-Histidyl-Asparagine [extracellular] <=> H+ [cytosol] + Glycyl-Histidyl-Asparagine [cytosol] | several | - | slc15a1a or slc15a2 or slc15a1b | -
Transport of GlyHisLys, Extracellular | H+ [extracellular] + Glycyl-Histidyl-Lysine [extracellular] <=> H+ [cytosol] + Glycyl-Histidyl-Lysine [cytosol] | several | - | slc15a1a or slc15a2 or slc15a1b | -
Transport of GlyLysCys, Extracellular | H+ [extracellular] + Glycyl-Lysyl-Cysteine [extracellular] <=> H+ [cytosol] + Glycyl-Lysyl-Cysteine [cytosol] | several | - | slc15a1a or slc15a2 or slc15a1b | -
Transport of GlyLysPhe, Extracellular | H+ [extracellular] + Glycyl-Lysyl-Phenylalanine [extracellular] <=> H+ [cytosol] + Glycyl-Lysyl-Phenylalanine [cytosol] | several | - | slc15a1a or slc15a2 or slc15a1b | -
Transport of GlytyrLys, Extracellular | H+ [extracellular] + Glycyl-Tyrosyl-Lysine [extracellular] <=> H+ [cytosol] + Glycyl-Tyrosyl-Lysine [cytosol] | several | - | slc15a1a or slc15a2 or slc15a1b | -
Transport of GlyValHis, Extracellular | H+ [extracellular] + Glycyl-Valyl-Histidine [extracellular] <=> H+ [cytosol] + Glycyl-Valyl-Histidine [cytosol] | several | - | slc15a1a or slc15a2 or slc15a1b | -
Transport of HisArgCys, Extracellular | H+ [extracellular] + Histidyl-Arginyl-Cysteine [extracellular] <=> H+ [cytosol] + Histidyl-Arginyl-Cysteine [cytosol] | several | - | slc15a1a or slc15a2 or slc15a1b | -
Transport of HisArgSer, Extracellular | H+ [extracellular] + Histidyl-Arginyl-Serine [extracellular] <=> H+ [cytosol] + Histidyl-Arginyl-Serine [cytosol] | several | - | slc15a1a or slc15a2 or slc15a1b | -
Transport of HisAsp, Extracellular | H+ [extracellular] + Histidyl-Aspartate [extracellular] <=> H+ [cytosol] + Histidyl-Aspartate [cytosol] | several | - | slc15a1a or slc15a2 or slc15a1b | -
Transport of HisCysCys, Extracellular | H+ [extracellular] + Histidyl-Cystyl-Cysteine [extracellular] <=> H+ [cytosol] + Histidyl-Cystyl-Cysteine [cytosol] | several | - | slc15a1a or slc15a2 or slc15a1b | -
Transport of HisGlnAla, Extracellular | H+ [extracellular] + Histidyl-Glutaminyl-Alanine [extracellular] <=> H+ [cytosol] + Histidyl-Glutaminyl-Alanine [cytosol] | several | - | slc15a1a or slc15a2 or slc15a1b | -
Transport of HisGlu, Extracellular | H+ [extracellular] + Histidyl-Glutamate [extracellular] <=> H+ [cytosol] + Histidyl-Glutamate [cytosol] | several | - | slc15a1a or slc15a2 or slc15a1b | -
Transport of HisGluGln, Extracellular | H+ [extracellular] + Histidyl-Glutamyl-Glutamine [extracellular] <=> H+ [cytosol] + Histidyl-Glutamyl-Glutamine [cytosol] | several | - | slc15a1a or slc15a2 or slc15a1b | -
Transport of HisGlyLys, Extracellular | H+ [extracellular] + Histidyl-Lysyl-Lysine [extracellular] <=> H+ [cytosol] + Histidyl-Lysyl-Lysine [cytosol] | several | - | slc15a1a or slc15a2 or slc15a1b | -
Transport of HisHisLys, Extracellular | H+ [extracellular] + Histidyl-Histidyl-Lysine [extracellular] <=> H+ [cytosol] + Histidyl-Histidyl-Lysine [cytosol] | several | - | slc15a1a or slc15a2 or slc15a1b | -
Transport of HisLysAla, Extracellular | H+ [extracellular] + Histidyl-Lysyl-Alanine [extracellular] <=> H+ [cytosol] + Histidyl-Lysyl-Alanine [cytosol] | several | - | slc15a1a or slc15a2 or slc15a1b | -
Transport of HisLysGlu, Extracellular | H+ [extracellular] + Histidyl-Lysyl-Glutamate [extracellular] <=> H+ [cytosol] + Histidyl-Lysyl-Glutamate [cytosol] | several | - | slc15a1a or slc15a2 or slc15a1b | -
Transport of HisLysIle, Extracellular | H+ [extracellular] + Histidyl-Lysyl-Isoleucine [extracellular] <=> H+ [cytosol] + Histidyl-Lysyl-Isoleucine [cytosol] | several | - | slc15a1a or slc15a2 or slc15a1b | -
Transport of HisLysThr, Extracellular | H+ [extracellular] + Histidyl-Lysyl-Threonine [extracellular] <=> H+ [cytosol] + Histidyl-Lysyl-Threonine [cytosol] | several | - | slc15a1a or slc15a2 or slc15a1b | -
Transport of HisLysVal, Extracellular | H+ [extracellular] + Histidyl-Lysyl-Valine [extracellular] <=> H+ [cytosol] + Histidyl-Lysyl-Valine [cytosol] | several | - | slc15a1a or slc15a2 or slc15a1b | -
Transport of HisMet, Extracellular | H+ [extracellular] + Histidyl-Methionine [extracellular] <=> H+ [cytosol] + Histidyl-Methionine [cytosol] | several | - | slc15a1a or slc15a2 or slc15a1b | -
Transport of HisMetGln, Extracellular | H+ [extracellular] + Histidyl-Methionyl-Glutamine [extracellular] <=> H+ [cytosol] + Histidyl-Methionyl-Glutamine [cytosol] | several | - | slc15a1a or slc15a2 or slc15a1b | -
Transport of HisPheArg, Extracellular | H+ [extracellular] + Histidyl-Phenylalanyl-Arginine [extracellular] <=> H+ [cytosol] + Histidyl-Phenylalanyl-Arginine [cytosol] | several | - | slc15a1a or slc15a2 or slc15a1b | -
Transport of HisProLys, Extracellular | H+ [extracellular] + Histidyl-Prolyl-Lysine [extracellular] <=> H+ [cytosol] + Histidyl-Prolyl-Lysine [cytosol] | several | - | slc15a1a or slc15a2 or slc15a1b | -
Transport of HisTrpHis, Extracellular | H+ [extracellular] + Histidyl-Tryptophanyl-Histidine [extracellular] <=> H+ [cytosol] + Histidyl-Tryptophanyl-Histidine [cytosol] | several | - | slc15a1a or slc15a2 or slc15a1b | -
Transport of IleArgIle, Extracellular | H+ [extracellular] + Isoleucyl-Arginyl-Isoleucine [extracellular] <=> H+ [cytosol] + Isoleucyl-Arginyl-Isoleucine [cytosol] | several | - | slc15a1a or slc15a2 or slc15a1b | -
Transport of IleAsnHis, Extracellular | H+ [extracellular] + Isoleucyl-Asparaginyl-Histidine [extracellular] <=> H+ [cytosol] + Isoleucyl-Asparaginyl-Histidine [cytosol] | several | - | slc15a1a or slc15a2 or slc15a1b | -
Transport of IleAsp, Extracellular | H+ [extracellular] + Isolecyl-Aspartate [extracellular] <=> H+ [cytosol] + Isolecyl-Aspartate [cytosol] | several | - | slc15a1a or slc15a2 or slc15a1b | -
Transport of IleGlnGlu, Extracellular | H+ [extracellular] + Isolecyl-Glutaminyl-Glutamate [extracellular] <=> H+ [cytosol] + Isolecyl-Glutaminyl-Glutamate [cytosol] | several | - | slc15a1a or slc15a2 or slc15a1b | -
Transport of IleGlyArg, Extracellular | H+ [extracellular] + Isolecyl-Glycyl-Arginine [extracellular] <=> H+ [cytosol] + Isolecyl-Glycyl-Arginine [cytosol] | several | - | slc15a1a or slc15a2 or slc15a1b | -
Transport of IleProLys, Extracellular | H+ [extracellular] + Isolecyl-Prolyl-Lysine [extracellular] <=> H+ [cytosol] + Isolecyl-Prolyl-Lysine [cytosol] | several | - | slc15a1a or slc15a2 or slc15a1b | -
Transport of IleSerArg, Extracellular | H+ [extracellular] + Isolecyl-Seryl-Arginine [extracellular] <=> H+ [cytosol] + Isolecyl-Seryl-Arginine [cytosol] | several | - | slc15a1a or slc15a2 or slc15a1b | -
Transport of IleTrptyr, Extracellular | H+ [extracellular] + Isolecyl-Tryptophanyl-Tyrosine [extracellular] <=> H+ [cytosol] + Isolecyl-Tryptophanyl-Tyrosine [cytosol] | several | - | slc15a1a or slc15a2 or slc15a1b | -
Transport of LeuAlaArg, Extracellular | H+ [extracellular] + Leucyl-Alanyl-Arginine [extracellular] <=> H+ [cytosol] + Leucyl-Alanyl-Arginine [cytosol] | several | - | slc15a1a or slc15a2 or slc15a1b | -
Transport of LeuAsnAsp, Extracellular | H+ [extracellular] + Leucyl-Asparaginyl-Aspartate [extracellular] <=> H+ [cytosol] + Leucyl-Asparaginyl-Aspartate [cytosol] | several | - | slc15a1a or slc15a2 or slc15a1b | -
Transport of LeuAspLys, Extracellular | H+ [extracellular] + Leucyl-Aspartyl-Lysine [extracellular] <=> H+ [cytosol] + Leucyl-Aspartyl-Lysine [cytosol] | several | - | slc15a1a or slc15a2 or slc15a1b | -
Transport of LeuLeuTrp, Extracellular | H+ [extracellular] + Leucyl-Leucyl-Tryptophan [extracellular] <=> H+ [cytosol] + Leucyl-Leucyl-Tryptophan [cytosol] | several | - | slc15a1a or slc15a2 or slc15a1b | -
Transport of LeuPro, Extracellular | H+ [extracellular] + Leucyl-Proline [extracellular] <=> H+ [cytosol] + Leucyl-Proline [cytosol] | several | - | slc15a1a or slc15a2 or slc15a1b | -
Transport of LeuProArg, Extracellular | H+ [extracellular] + Leucyl-Prolyl-Arginine [extracellular] <=> H+ [cytosol] + Leucyl-Prolyl-Arginine [cytosol] | several | - | slc15a1a or slc15a2 or slc15a1b | -
Transport of LeuSerTrp, Extracellular | H+ [extracellular] + Leucyl-Seryl-Tryptophan [extracellular] <=> H+ [cytosol] + Leucyl-Seryl-Tryptophan [cytosol] | several | - | slc15a1a or slc15a2 or slc15a1b | -
Transport of LeuTrp, Extracellular | H+ [extracellular] + Leucyl-Tryptophan [extracellular] <=> H+ [cytosol] + Leucyl-Tryptophan [cytosol] | several | - | slc15a1a or slc15a2 or slc15a1b | -
Transport of LeuTrpArg, Extracellular | H+ [extracellular] + Leucyl-Tryptophanyl-Arginine [extracellular] <=> H+ [cytosol] + Leucyl-Tryptophanyl-Arginine [cytosol] | several | - | slc15a1a or slc15a2 or slc15a1b | -
Transport of Leutyrtyr, Extracellular | H+ [extracellular] + Leucyl-Tyrosyl-Tyrosine [extracellular] <=> H+ [cytosol] + Leucyl-Tyrosyl-Tyrosine [cytosol] | several | - | slc15a1a or slc15a2 or slc15a1b | -
Transport of LeuVal, Extracellular | H+ [extracellular] + Leucyl-Valine [extracellular] <=> H+ [cytosol] + Leucyl-Valine [cytosol] | several | - | slc15a1a or slc15a2 or slc15a1b | -
Transport of LysArgLeu, Extracellular | H+ [extracellular] + Lysyl-Arginyl-Leucine [extracellular] <=> H+ [cytosol] + Lysyl-Arginyl-Leucine [cytosol] | several | - | slc15a1a or slc15a2 or slc15a1b | -
Transport of LysCysHis, Extracellular | H+ [extracellular] + Lysyl-Cysteinyl-Histidine [extracellular] <=> H+ [cytosol] + Lysyl-Cysteinyl-Histidine [cytosol] | several | - | slc15a1a or slc15a2 or slc15a1b | -
Transport of LysGlnPhe, Extracellular | H+ [extracellular] + Lysyl-Glutaminyl-Phenylalanine [extracellular] <=> H+ [cytosol] + Lysyl-Glutaminyl-Phenylalanine [cytosol] | several | - | slc15a1a or slc15a2 or slc15a1b | -
Transport of LysGluGlu, Extracellular | H+ [extracellular] + Lysyl-Glutamyl-Glutamate [extracellular] <=> H+ [cytosol] + Lysyl-Glutamyl-Glutamate [cytosol] | several | - | slc15a1a or slc15a2 or slc15a1b | -
Transport of LysLysLys, Extracellular | H+ [extracellular] + Lysyl-Lysyl-Lysine [extracellular] <=> H+ [cytosol] + Lysyl-Lysyl-Lysine [cytosol] | several | - | slc15a1a or slc15a2 or slc15a1b | -
Transport of LysPheIle, Extracellular | H+ [extracellular] + Lysyl-Phenylalanyl-Isoleucine [extracellular] <=> H+ [cytosol] + Lysyl-Phenylalanyl-Isoleucine [cytosol] | several | - | slc15a1a or slc15a2 or slc15a1b | -
Transport of LysTrpArg, Extracellular | H+ [extracellular] + Lysyl-Tryptophanyl-Arginine [extracellular] <=> H+ [cytosol] + Lysyl-Tryptophanyl-Arginine [cytosol] | several | - | slc15a1a or slc15a2 or slc15a1b | -
Transport of LystyrIle, Extracellular | H+ [extracellular] + Lysyl-Tyrosyl-Isoleucine [extracellular] <=> H+ [cytosol] + Lysyl-Tyrosyl-Isoleucine [cytosol] | several | - | slc15a1a or slc15a2 or slc15a1b | -
Transport of LysValPhe, Extracellular | H+ [extracellular] + Lysyl-Valyl-Phenylalanine [extracellular] <=> H+ [cytosol] + Lysyl-Valyl-Phenylalanine [cytosol] | several | - | slc15a1a or slc15a2 or slc15a1b | -
Transport of LysValTrp, Extracellular | H+ [extracellular] + Lysyl-Valyl-Tryptophan [extracellular] <=> H+ [cytosol] + Lysyl-Valyl-Tryptophan [cytosol] | several | - | slc15a1a or slc15a2 or slc15a1b | -
Transport of MetArgLeu, Extracellular | H+ [extracellular] + Methionyl-Arginyl-Leucine [extracellular] <=> H+ [cytosol] + Methionyl-Arginyl-Leucine [cytosol] | several | - | slc15a1a or slc15a2 or slc15a1b | -
Transport of MetAsntyr, Extracellular | H+ [extracellular] + Methionyl-Asparaginyl-Tyrosine [extracellular] <=> H+ [cytosol] + Methionyl-Asparaginyl-Tyrosine [cytosol] | several | - | slc15a1a or slc15a2 or slc15a1b | -
Transport of MetGlntyr, Extracellular | H+ [extracellular] + Methionyl-Glutaminyl-Tyrosine [extracellular] <=> H+ [cytosol] + Methionyl-Glutaminyl-Tyrosine [cytosol] | several | - | slc15a1a or slc15a2 or slc15a1b | -
Transport of MetGlyArg, Extracellular | H+ [extracellular] + Methionyl-Glycyl-Arginine [extracellular] <=> H+ [cytosol] + Methionyl-Glycyl-Arginine [cytosol] | several | - | slc15a1a or slc15a2 or slc15a1b | -
Transport of MetHisLys, Extracellular | H+ [extracellular] + Methionyl-Histidyl-Lysine [extracellular] <=> H+ [cytosol] + Methionyl-Histidyl-Lysine [cytosol] | several | - | slc15a1a or slc15a2 or slc15a1b | -
Transport of MetMetIle, Extracellular | H+ [extracellular] + Methionyl-Methionyl-Isoleucine [extracellular] <=> H+ [cytosol] + Methionyl-Methionyl-Isoleucine [cytosol] | several | - | slc15a1a or slc15a2 or slc15a1b | -
Transport of MetPheArg, Extracellular | H+ [extracellular] + Methionyl-Phenylalanyl-Arginine [extracellular] <=> H+ [cytosol] + Methionyl-Phenylalanyl-Arginine [cytosol] | several | - | slc15a1a or slc15a2 or slc15a1b | -
Transport of MetTrpPhe, Extracellular | H+ [extracellular] + Methionyl-Tryptophanyl-Phenylalanine [extracellular] <=> H+ [cytosol] + Methionyl-Tryptophanyl-Phenylalanine [cytosol] | several | - | slc15a1a or slc15a2 or slc15a1b | -
Transport of PheAsnMet, Extracellular | H+ [extracellular] + Phenylalanyl-Asparaginyl-Methionine [extracellular] <=> H+ [cytosol] + Phenylalanyl-Asparaginyl-Methionine [cytosol] | several | - | slc15a1a or slc15a2 or slc15a1b | -
Transport of PheAsp, Extracellular | H+ [extracellular] + Phenylalanyl-Aspartate [extracellular] <=> H+ [cytosol] + Phenylalanyl-Aspartate [cytosol] | several | - | slc15a1a or slc15a2 or slc15a1b | -
Transport of PheGlnPhe, Extracellular | H+ [extracellular] + Phenylalanyl-Glutaminyl-Phenylalanine [extracellular] <=> H+ [cytosol] + Phenylalanyl-Glutaminyl-Phenylalanine [cytosol] | several | - | slc15a1a or slc15a2 or slc15a1b | -
Transport of PheLeu, Extracellular | H+ [extracellular] + Phenylalanyl-Leucine [extracellular] <=> H+ [cytosol] + Phenylalanyl-Leucine [cytosol] | several | - | slc15a1a or slc15a2 or slc15a1b | -
Transport of PheLeuAsp, Extracellular | H+ [extracellular] + Phenylalanyl-Leucyl-Aspartate [extracellular] <=> H+ [cytosol] + Phenylalanyl-Leucyl-Aspartate [cytosol] | several | - | slc15a1a or slc15a2 or slc15a1b | -
Transport of PheLeuHis, Extracellular | H+ [extracellular] + Phenylalanyl-Leucyl-Histidine [extracellular] <=> H+ [cytosol] + Phenylalanyl-Leucyl-Histidine [cytosol] | several | - | slc15a1a or slc15a2 or slc15a1b | -
Transport of PheLysAla, Extracellular | H+ [extracellular] + Phenylalanyl-Lysyl-Alanine [extracellular] <=> H+ [cytosol] + Phenylalanyl-Lysyl-Alanine [cytosol] | several | - | slc15a1a or slc15a2 or slc15a1b | -
Transport of PheLysPro, Extracellular | H+ [extracellular] + Phenylalanyl-Lysyl-Proline [extracellular] <=> H+ [cytosol] + Phenylalanyl-Lysyl-Proline [cytosol] | several | - | slc15a1a or slc15a2 or slc15a1b | -
Transport of PhePhe, Extracellular | H+ [extracellular] + Phenylalanyl-Phenylalanine [extracellular] <=> H+ [cytosol] + Phenylalanyl-Phenylalanine [cytosol] | several | - | slc15a1a or slc15a2 or slc15a1b | -
Transport of PhePheAsn, Extracellular | H+ [extracellular] + Phenylalanyl-Phenylalaninyl-Asparagine [extracellular] <=> H+ [cytosol] + Phenylalanyl-Phenylalaninyl-Asparagine [cytosol] | several | - | slc15a1a or slc15a2 or slc15a1b | -
Transport of PhePheThr, Extracellular | H+ [extracellular] + Phenylalanyl-Phenylalaninyl-Threonine [extracellular] <=> H+ [cytosol] + Phenylalanyl-Phenylalaninyl-Threonine [cytosol] | several | - | slc15a1a or slc15a2 or slc15a1b | -
Transport of PheProArg, Extracellular | H+ [extracellular] + Phenylalanyl-Prolyl-Arginine [extracellular] <=> H+ [cytosol] + Phenylalanyl-Prolyl-Arginine [cytosol] | several | - | slc15a1a or slc15a2 or slc15a1b | -
Transport of PheSerTrp, Extracellular | H+ [extracellular] + Phenylalanyl-Seryl-Tryptophan [extracellular] <=> H+ [cytosol] + Phenylalanyl-Seryl-Tryptophan [cytosol] | several | - | slc15a1a or slc15a2 or slc15a1b | -
Transport of PheThrLys, Extracellular | H+ [extracellular] + Phenylalanyl-Threonyl-Lysine [extracellular] <=> H+ [cytosol] + Phenylalanyl-Threonyl-Lysine [cytosol] | several | - | slc15a1a or slc15a2 or slc15a1b | -
Transport of PheTrpLeu, Extracellular | H+ [extracellular] + Phenylalanyl-Tryptophanyl-Leucine [extracellular] <=> H+ [cytosol] + Phenylalanyl-Tryptophanyl-Leucine [cytosol] | several | - | slc15a1a or slc15a2 or slc15a1b | -
Transport of Phetyr, Extracellular | H+ [extracellular] + Phenylalanyl-Tyrosine [extracellular] <=> H+ [cytosol] + Phenylalanyl-Tyrosine [cytosol] | several | - | slc15a1a or slc15a2 or slc15a1b | -
Transport of PhetyrGln, Extracellular | H+ [extracellular] + Phenylalanyl-Tyrosinyl-Glutamine [extracellular] <=> H+ [cytosol] + Phenylalanyl-Tyrosinyl-Glutamine [cytosol] | several | - | slc15a1a or slc15a2 or slc15a1b | -
Transport of PhetyrLys, Extracellular | H+ [extracellular] + Phenylalanyl-Tyrosinyl-Lysine [extracellular] <=> H+ [cytosol] + Phenylalanyl-Tyrosinyl-Lysine [cytosol] | several | - | slc15a1a or slc15a2 or slc15a1b | -
Transport of ProArgAsp, Extracellular | H+ [extracellular] + Prolyl-Arginyl-Aspartate [extracellular] <=> H+ [cytosol] + Prolyl-Arginyl-Aspartate [cytosol] | several | - | slc15a1a or slc15a2 or slc15a1b | -
Transport of ProArgCys, Extracellular | H+ [extracellular] + Prolyl-Arginyl-Cysteine [extracellular] <=> H+ [cytosol] + Prolyl-Arginyl-Cysteine [cytosol] | several | - | slc15a1a or slc15a2 or slc15a1b | -
Transport of ProAsnCys, Extracellular | H+ [extracellular] + Prolyl-Asparaginyl-Cysteine [extracellular] <=> H+ [cytosol] + Prolyl-Asparaginyl-Cysteine [cytosol] | several | - | slc15a1a or slc15a2 or slc15a1b | -
Transport of ProCys, Extracellular | H+ [extracellular] + Prolyl-Cysteine [extracellular] <=> H+ [cytosol] + Prolyl-Cysteine [cytosol] | several | - | slc15a1a or slc15a2 or slc15a1b | -
Transport of ProGlnPro, Extracellular | H+ [extracellular] + Prolyl-Glutaminyl-Proline [extracellular] <=> H+ [cytosol] + Prolyl-Glutaminyl-Proline [cytosol] | several | - | slc15a1a or slc15a2 or slc15a1b | -
Transport of ProGluLys, Extracellular | H+ [extracellular] + Prolyl-Glutamatsyl-Lysine [extracellular] <=> H+ [cytosol] + Prolyl-Glutamatsyl-Lysine [cytosol] | several | - | slc15a1a or slc15a2 or slc15a1b | -
Transport of ProHis, Extracellular | H+ [extracellular] + Prolyl-Histidine [extracellular] <=> H+ [cytosol] + Prolyl-Histidine [cytosol] | several | - | slc15a1a or slc15a2 or slc15a1b | -
Transport of ProHistyr, Extracellular | H+ [extracellular] + Prolyl-Histidyl-Tyrosine [extracellular] <=> H+ [cytosol] + Prolyl-Histidyl-Tyrosine [cytosol] | several | - | slc15a1a or slc15a2 or slc15a1b | -
Transport of ProLeuArg, Extracellular | H+ [extracellular] + Prolyl-Leucyl-Arginine [extracellular] <=> H+ [cytosol] + Prolyl-Leucyl-Arginine [cytosol] | several | - | slc15a1a or slc15a2 or slc15a1b | -
Transport of ProLysPro, Extracellular | H+ [extracellular] + Prolyl-Lysyl-Proline [extracellular] <=> H+ [cytosol] + Prolyl-Lysyl-Proline [cytosol] | several | - | slc15a1a or slc15a2 or slc15a1b | -
Transport of ProPhe, Extracellular | H+ [extracellular] + Prolyl-Phenylalanine [extracellular] <=> H+ [cytosol] + Prolyl-Phenylalanine [cytosol] | several | - | slc15a1a or slc15a2 or slc15a1b | -
Transport of ProProArg, Extracellular | H+ [extracellular] + Prolyl-Prolyl-Arginine [extracellular] <=> H+ [cytosol] + Prolyl-Prolyl-Arginine [cytosol] | several | - | slc15a1a or slc15a2 or slc15a1b | -
Transport of ProProPro, Extracellular | H+ [extracellular] + Prolyl-Prolyl-Proline [extracellular] <=> H+ [cytosol] + Prolyl-Prolyl-Proline [cytosol] | several | - | slc15a1a or slc15a2 or slc15a1b | -
Transport of ProTrpLys, Extracellular | H+ [extracellular] + Prolyl-Tryptophanyl-Lysine [extracellular] <=> H+ [cytosol] + Prolyl-Tryptophanyl-Lysine [cytosol] | several | - | slc15a1a or slc15a2 or slc15a1b | -
Transport of ProTrpThr, Extracellular | H+ [extracellular] + Prolyl-Tryptophanyl-Threonine [extracellular] <=> H+ [cytosol] + Prolyl-Tryptophanyl-Threonine [cytosol] | several | - | slc15a1a or slc15a2 or slc15a1b | -
Transport of ProValGln, Extracellular | H+ [extracellular] + Prolyl-Valyl-Glutamine [extracellular] <=> H+ [cytosol] + Prolyl-Valyl-Glutamine [cytosol] | several | - | slc15a1a or slc15a2 or slc15a1b | -
Transport of SerArgAla, Extracellular | H+ [extracellular] + Seryl-Arginyl-Alanine [extracellular] <=> H+ [cytosol] + Seryl-Arginyl-Alanine [cytosol] | several | - | slc15a1a or slc15a2 or slc15a1b | -
Transport of SerArgTrp, Extracellular | H+ [extracellular] + Seryl-Arginyl-Tryptophan [extracellular] <=> H+ [cytosol] + Seryl-Arginyl-Tryptophan [cytosol] | several | - | slc15a1a or slc15a2 or slc15a1b | -
Transport of SerCysArg, Extracellular | H+ [extracellular] + Seryl-Cysteinyl-Arginine [extracellular] <=> H+ [cytosol] + Seryl-Cysteinyl-Arginine [cytosol] | several | - | slc15a1a or slc15a2 or slc15a1b | -
Transport of SerGlyGlu, Extracellular | H+ [extracellular] + Seryl-Glycyl-Glutamate [extracellular] <=> H+ [cytosol] + Seryl-Glycyl-Glutamate [cytosol] | several | - | slc15a1a or slc15a2 or slc15a1b | -
Transport of SerLysHis, Extracellular | H+ [extracellular] + Seryl-Lysyl-Histidine [extracellular] <=> H+ [cytosol] + Seryl-Lysyl-Histidine [cytosol] | several | - | slc15a1a or slc15a2 or slc15a1b | -
Transport of SerPheLys, Extracellular | H+ [extracellular] + Seryl-Phenylalanyl-Lysine [extracellular] <=> H+ [cytosol] + Seryl-Phenylalanyl-Lysine [cytosol] | several | - | slc15a1a or slc15a2 or slc15a1b | -
Transport of SerTrpHis, Extracellular | H+ [extracellular] + Seryl-Tryptophanyl-Histidine [extracellular] <=> H+ [cytosol] + Seryl-Tryptophanyl-Histidine [cytosol] | several | - | slc15a1a or slc15a2 or slc15a1b | -
Transport of ThrArgtyr, Extracellular | H+ [extracellular] + Threonyl-Arginyl-Tyrosine [extracellular] <=> H+ [cytosol] + Threonyl-Arginyl-Tyrosine [cytosol] | several | - | slc15a1a or slc15a2 or slc15a1b | -
Transport of ThrAsntyr, Extracellular | H+ [extracellular] + Threonyl-Asparaginyl-Tyrosine [extracellular] <=> H+ [cytosol] + Threonyl-Asparaginyl-Tyrosine [cytosol] | several | - | slc15a1a or slc15a2 or slc15a1b | -
Transport of ThrGlnGlu, Extracellular | H+ [extracellular] + Threonyl-Glutaminyl-Glutamate [extracellular] <=> H+ [cytosol] + Threonyl-Glutaminyl-Glutamate [cytosol] | several | - | slc15a1a or slc15a2 or slc15a1b | -
Transport of ThrGlntyr, Extracellular | H+ [extracellular] + Threonyl-Glutaminyl-Tyrosine [extracellular] <=> H+ [cytosol] + Threonyl-Glutaminyl-Tyrosine [cytosol] | several | - | slc15a1a or slc15a2 or slc15a1b | -
Transport of ThrHisHis, Extracellular | H+ [extracellular] + Threonyl-Histidinyl-Histidine [extracellular] <=> H+ [cytosol] + Threonyl-Histidinyl-Histidine [cytosol] | several | - | slc15a1a or slc15a2 or slc15a1b | -
Transport of ThrIleArg, Extracellular | H+ [extracellular] + Threonyl-Isoleucyl-Arginine [extracellular] <=> H+ [cytosol] + Threonyl-Isoleucyl-Arginine [cytosol] | several | - | slc15a1a or slc15a2 or slc15a1b | -
Transport of ThrMetArg, Extracellular | H+ [extracellular] + Threonyl-Methionyl-Arginine [extracellular] <=> H+ [cytosol] + Threonyl-Methionyl-Arginine [cytosol] | several | - | slc15a1a or slc15a2 or slc15a1b | -